Organism: Sequoiadendron giganteum
Source: MapMan bin assignment (PLAZA 5.0)

Small subunit (1):
SEGI_05555

MapMan bin: Amino acid metabolism > biosynthesis > glutamate family > glutamate-derived amino acids > arginine > carbamoyl phosphate synthetase heterodimer
Identifier: 4.1.1.1.2.1
Parent bin: Amino acid metabolism > biosynthesis > glutamate family > glutamate-derived amino acids > arginine
Child terms with annotated genes: Amino acid metabolism > biosynthesis > glutamate family > glutamate-derived amino acids > arginine > carbamoyl phosphate synthetase heterodimer > small subunit (1)
